Glycosylphosphatidylinositol-anchor biosynthesis in Streptomyces davaonensis JCM 4913

Class: Glycolipid biosynthesis. Proteins placed by automatic annotation (unreviewed entries).

Other members. Genes: BN159_1842 (K4QTD7), BN159_6804 (K4RC77)
